Pathway: Arginine and proline metabolism - Crassaminicella indica
KEGG pathway cras00330
Organism: Crassaminicella indica (Prokaryotes > Bacteria > Clostridia > Crassaminicella)
Derived from the reference map by orthology, which does not show that the pathway is active here.
Class: Metabolism > Amino acid metabolism

[Polyamine biosynthesis, arginine => agmatine => putrescine => spermidine (module M00133, complete in this genome)]
(1) L-Arginine => Agmatine. L-Arginine <=> Agmatine + CO2 (R00566, EC 4.1.1.19). Catalysed by arginine decarboxylase: KVH43_04935, KVH43_08990.
(2) Agmatine => Putrescine. Agmatine + H2O <=> Putrescine + Urea (R01157, EC 3.5.3.11). Catalysed by agmatinase: speB (KVH43_09005).
(3) New starting compound: S-Adenosyl-L-methionine => S-Adenosylmethioninamine. S-Adenosyl-L-methionine + H+ <=> S-Adenosylmethioninamine + CO2 (R00178, EC 4.1.1.50). Catalysed by S-adenosylmethionine decarboxylase: speD (KVH43_00150).
(4) S-Adenosylmethioninamine + Putrescine => Spermidine. S-Adenosylmethioninamine + Putrescine <=> 5'-Methylthioadenosine + Spermidine (R01920, EC 2.5.1.16). Catalysed by spermidine synthase: speE (KVH43_09000).

[Further reactions]
  (S)-1-Pyrroline-5-carboxylate <=> L-Proline. L-Proline + NADP+ <=> (S)-1-Pyrroline-5-carboxylate + NADPH + H+ (R01251, EC 1.5.1.2). Catalysed by pyrroline-5-carboxylate reductase: proC (KVH43_07800).
  (S)-1-Pyrroline-5-carboxylate <=> L-Proline. L-Proline + NAD+ <=> (S)-1-Pyrroline-5-carboxylate + NADH + H+ (R01248, EC 1.5.1.2). Catalysed by pyrroline-5-carboxylate reductase: proC.
  L-1-Pyrroline-3-hydroxy-5-carboxylate => Hydroxyproline. Hydroxyproline + NAD+ <=> L-1-Pyrroline-3-hydroxy-5-carboxylate + NADH + H+ (R03291, EC 1.5.1.2). Catalysed by pyrroline-5-carboxylate reductase: proC.
  Hydroxyproline => (S)-1-Pyrroline-5-carboxylate. Hydroxyproline <=> (S)-1-Pyrroline-5-carboxylate + H2O (R11819, EC 4.2.1.172). Catalysed by trans-4-hydroxy-L-proline dehydratase: KVH43_07795.
  L-1-Pyrroline-3-hydroxy-5-carboxylate => Hydroxyproline. Hydroxyproline + NADP+ <=> L-1-Pyrroline-3-hydroxy-5-carboxylate + NADPH + H+ (R03293, EC 1.5.1.2). Catalysed by pyrroline-5-carboxylate reductase: proC.
  L-erythro-4-Hydroxyglutamate => (4R)-4-Hydroxy-2-oxoglutarate. L-erythro-4-Hydroxyglutamate + 2-Oxoglutarate <=> (4R)-4-Hydroxy-2-oxoglutarate + L-Glutamate (R05052, EC 2.6.1.1). Catalysed by aspartate aminotransferase: KVH43_02710, KVH43_07500, KVH43_09820.
  L-Proline <=> D-Proline (R01255, EC 5.1.1.4). Catalysed by proline racemase: KVH43_09160.
  D-Proline => 5-Aminopentanoate. 5-Aminopentanoate <=> D-Proline (R02825, EC 1.21.4.1, 1.4.1.12). Catalysed by D-proline reductase (dithiol) PrdA: prdA (KVH43_09135); D-proline reductase (dithiol) PrdB: prdB (KVH43_09145); 2,4-diaminopentanoate dehydrogenase: KVH43_11400.

[Other genes on the map]
  KVH43_08430: hypothetical protein [K28013; EC 4.3.1.12]

[Modules complete in this genome]
  Polyamine biosynthesis, arginine => agmatine => putrescine => spermidine (M00133)
